Organism: Brassica oleracea
Source: MapMan bin assignment (PLAZA 5.0)

Genes assigned to this bin (6):
BolC1t03491H, BolC3t15443H, BolC3t16508H, BolC9t60091H, BolC1t05593H, BolC4t21693H

MapMan bin: Chromatin organisation > nucleosome remodeling > INO80 chromatin remodeling complex > component IES2
Identifier: 12.4.3.5
Parent bin: Chromatin organisation > nucleosome remodeling > INO80 chromatin remodeling complex
